AMP biosynthesis via salvage pathway in Flagellimonas chongwuensis

Class: Purine metabolism. Proteins placed by automatic annotation (unreviewed entries).

Sub-pathway: AMP from ADP
Step 1 of 1: adenylate kinase (EC 2.7.4.3). Genes: adk (GUA46_05510, A0A850NAW2)
  AMP + ATP = 2 ADP [RHEA:12973]

Sub-pathway: AMP from adenine
Step 1 of 1: adenine phosphoribosyltransferase (EC 2.4.2.7). Genes: apt (GUA46_11505, A0A850NCU9)
  AMP + diphosphate = 5-phospho-alpha-D-ribose 1-diphosphate + adenine [RHEA:16609]
